FoF1-type ATP synthase in Egibacter rhizosphaerae EGI 80759

Genome GCF_004322855.1 (Actinomycetota); 9 of 12 orthologous groups present.

- AtpA, FoF1-type ATP synthase, alpha subunit (COG0056; EC 7.1.2.2): ER308_RS05895 (WP_276319888.1, 548 aa)
- AtpD, FoF1-type ATP synthase, beta subunit (COG0055; EC 7.1.2.2): ER308_RS05885 (WP_131154112.1, 481 aa)
- AtpG, FoF1-type ATP synthase, gamma subunit (COG0224; EC 7.1.2.2): ER308_RS05890 (WP_131154113.1, 296 aa)
- AtpH, FoF1-type ATP synthase, delta subunit (COG0712; EC 7.1.2.2): ER308_RS05900 (WP_131154115.1, 178 aa)
- AtpC, FoF1-type ATP synthase, epsilon subunit (COG0355; EC 7.1.2.2): ER308_RS05880 (WP_131154111.1, 135 aa)
- AtpB, FoF1-type ATP synthase, membrane subunit a (COG0356; EC 7.1.2.2): ER308_RS05915 (WP_131154118.1, 274 aa)
- AtpF, FoF1-type ATP synthase, membrane subunit b or b' (COG0711; EC 7.1.2.2): ER308_RS05905 (WP_131154116.1, 178 aa)
- AtpE, FoF1-type ATP synthase, membrane subunit c/Archaeal/vacuolar-type H+-ATPase, subunit K (COG0636; EC 7.1.2.2): ER308_RS05910 (WP_131154117.1, 65 aa)
- AtpZ, FoF1-type ATP synthase AtpZ/Atp1/AtpQ subunit, putative Ca2+/Mg2+ transporter (COG5336; EC 7.1.2.2): ER308_RS05925 (WP_205745928.1, 144 aa)
Not found in this genome: AtpI (COG3312), Atp1 (COG5756), AtpR (COG5757)
